MapMan bin: RNA biosynthesis > RNA polymerase II-dependent transcription > transcription initiation > TFIIh basal transcription factor complex > CAK kinase module > scaffolding component TFB3
Species: Lotus japonicus
Database: MapMan bin assignment (PLAZA 5.0)
Identifier: 15.3.3.5.2.3
Parent bin: RNA biosynthesis > RNA polymerase II-dependent transcription > transcription initiation > TFIIh basal transcription factor complex > CAK kinase module

Genes assigned to this bin (2):
- Lj2g0017040
- Lj2g0011355
